# Photosynthesis > photophosphorylation > cyclic electron flow > PGR5-PGRL1 complex

Organism: Solanum lycopersicum
Source: MapMan bin assignment (MapMan store resource 539)

Photosynthesis > photophosphorylation > cyclic electron flow > PGR5-PGRL1 complex > component PGR5 (1):
LOC101262255

Photosynthesis > photophosphorylation > cyclic electron flow > PGR5-PGRL1 complex > component PGRL1 (2):
LOC101251312 Solyc08g007770

Identifier: 1.1.6.1
Parent bin: Photosynthesis > photophosphorylation > cyclic electron flow
Child terms with annotated genes: Photosynthesis > photophosphorylation > cyclic electron flow > PGR5-PGRL1 complex > component PGR5 (1); Photosynthesis > photophosphorylation > cyclic electron flow > PGR5-PGRL1 complex > component PGRL1 (2)
